# Necroptosis - Corvus brachyrhynchos (American crow)
KEGG pathway cbrc04217
Organism: Corvus brachyrhynchos (American crow) (Eukaryotes > Animals > Birds > Passeriformes)
Projected from a reference pathway through KEGG orthologs, so not all of it need apply to this organism.
Class: Cellular Processes > Cell growth and death

## Interactions and regulation (reference wiring, genes placed by orthology)
- Key: -> activation, -| inhibition, => induced expression, =| repressed expression, --- binding, -+- dissociation, ..> indirect effect, -/- lost interaction, ... state change.
- CYBB -> CAMK2A group (CAMK2A, CAMK2D, CAMK2B, CAMK2G)
- CAMK2A group -> the complex of SLC25A6/SLC25A5/SLC25A4 + VDAC1/VDAC2/VDAC3 + PPID (indirect effect)
- TNFSF10 -> 103614954 [TNFRSF10A_B]
- 103614954 [TNFRSF10A_B] -> RIPK1
- 103614012 [TNFRSF1A] -> TRADD
- TRADD --- TRAF2/TRAF5; RIPK1
- TRAF2/TRAF5 --- XIAP/103617954 [BIRC2_3]
- XIAP/103617954 [BIRC2_3] -| RIPK1 (ubiquitination)
- SPATA2/108447240 [SPATA2] -> CYLD/103623878 [CYLD]
- CYLD/103623878 [CYLD] -> RIPK1
- FADD --- CASP8
- CASP8 -| CYLD/103623878 [CYLD]; RIPK1
- CFLAR -| CASP8
- the complex of VDAC1/VDAC2/VDAC3 + PPID --- SLC25A6/SLC25A5/SLC25A4
- FASLG -> FAS
- IFNG/103613130 [IFNA]/108449705 [IFNB] -> IFNAR1 group (IFNAR1, IFNGR1, IFNGR2, 103621837 [IFNAR2])
- IFNAR1 group -> JAK1/JAK2/TYK2
- JAK1/JAK2/TYK2 -> STAT1 group (STAT1, STAT3, STAT4, STAT6, 103620455 [STAT5B])
- STAT1 group => EIF2AK2; RIPK1
- RIPK1 -| SLC25A6/SLC25A5/SLC25A4 (indirect effect)
- EIF2AK2 -> RIPK1
- SQSTM1 -> RIPK1
- HSP90AB1/103612161 [HSP90A]/103612238 [HSP90A] -> RIPK1
- Calcium cation -> PLA2G4A group (PLA2G4A, PLA2G4F, 103620767 [PLA2G4], 103620770 [PLA2G4], 103620771 [PLA2G4], 103620773 [PLA2G4], 103620774 [PLA2G4], 103620948 [PLA2G4], 103620949 [PLA2G4], 103620951 [PLA2G4]); CAPN11/CAPN1/CAPN2
- MAPK9/MAPK10/MAPK8 -| FTH1 (indirect effect)
- PARP1 -> Calcium cation
- CAPN11/CAPN1/CAPN2 -> BID
- TLR3 -> TICAM1
- HSP90AB1/103612161 [HSP90A]/103612238 [HSP90A] -> MLKL
- MLKL -> PGAM5
- PGAM5 -> DNM1L (dephosphorylation)
- 103614675 [H2A] group (103614675 [H2A], 103617314 [H2A], 103617591 [H2A], 103618142 [H2A], 103618190 [H2A], 103618191 [H2A], 103618192 [H2A], 103618270 [H2A], 103618271 [H2A], 103622638 [H2A], 103623618 [H2A]) --- the complex of AIFM1 + PPIA
- CHMP2A group (CHMP2A, CHMP2B, CHMP4B, CHMP6, VPS4B, VPS4A, CHMP1A, CHMP1B, CHMP5, CHMP7) --- MLKL
- MLKL -> TRPM7

## Genes
- 103614012: tumor necrosis factor receptor superfamily member 1A [K03158]
- TRADD (103620171): tumor necrosis factor receptor type 1-associated DEATH domain protein [K03171]
- TRAF2 (103614998): TNF receptor-associated factor 2 isoform X1 [K03173; EC 2.3.2.27]
- TRAF5 (103622703): TNF receptor-associated factor 5 isoform X1 [K09849]
- RIPK1 (103618647): receptor-interacting serine/threonine-protein kinase 1 isoform X1 [K02861; EC 2.7.11.1]
- 103617954: inhibitor of apoptosis protein [K16060]
- XIAP (103621646): LOW QUALITY PROTEIN: E3 ubiquitin-protein ligase XIAP [K04725; EC 2.3.2.27]
- SPATA2 (103616894): spermatogenesis-associated protein 2 [K17595]
- 108447240: uncharacterized protein LOC108447240 [K17595]
- CYLD (103620313): ubiquitin carboxyl-terminal hydrolase CYLD [K08601; EC 3.4.19.12]
- 103623878: LOW QUALITY PROTEIN: ubiquitin carboxyl-terminal hydrolase CYLD-like [K08601; EC 3.4.19.12]
- FADD (103614707): FAS-associated death domain protein [K02373]
- CASP8 (103612136): caspase-8 isoform X1 [K04398; EC 3.4.22.61]
- CFLAR (103612155): CASP8 and FADD-like apoptosis regulator [K04724]
- CYBB (103615029): cytochrome b-245 heavy chain [K21421; EC 1.-.-.-]
- CAMK2A (103611405): calcium/calmodulin-dependent protein kinase type II subunit alpha isoform X1 [K04515; EC 2.7.11.17]
- CAMK2D (103619207): calcium/calmodulin-dependent protein kinase type II subunit delta isoform X1 [K04515; EC 2.7.11.17]
- CAMK2B (103620297): calcium/calmodulin-dependent protein kinase type II subunit beta [K04515; EC 2.7.11.17]
- CAMK2G (103624446): calcium/calmodulin-dependent protein kinase type II subunit gamma [K04515; EC 2.7.11.17]
- SLC25A6 (103611792): ADP/ATP translocase 3 [K05863]
- SLC25A5 (103621666): ADP/ATP translocase 2 [K05863]
- SLC25A4 (103622572): ADP/ATP translocase 1 [K05863]
- PPID (103622903): peptidyl-prolyl cis-trans isomerase [K05864; EC 5.2.1.8]
- [EC:5.2.1.8]
- VDAC1 (103614682): voltage-dependent anion-selective channel protein 1 [K05862]
- VDAC2 (103623697): voltage-dependent anion-selective channel protein 2 [K15040]
- VDAC3 (103614767): voltage-dependent anion-selective channel protein 3 isoform X1 [K15041]
- GLUD1 (103623732): glutamate dehydrogenase 1, mitochondrial [K00261; EC 1.4.1.3]
- GLUL (103612510): glutamine synthetase [K01915; EC 6.3.1.2]
- 103619753: glutamine synthetase isoform X2 [K01915; EC 6.3.1.2]
- PYGB (103617487): LOW QUALITY PROTEIN: glycogen phosphorylase, brain form [K00688; EC 2.4.1.1]
- PYGL (103618905): glycogen phosphorylase, liver form [K00688; EC 2.4.1.1]
- MAPK9 (103611388): mitogen-activated protein kinase 9 isoform X2 [K04440; EC 2.7.11.24]
- MAPK10 (103622357): mitogen-activated protein kinase 10 isoform X4 [K04440; EC 2.7.11.24]
- MAPK8 (103624489): mitogen-activated protein kinase 8 isoform X2 [K04440; EC 2.7.11.24]
- FTH1 (103614696): ferritin heavy chain [K00522; EC 1.16.3.1]
- PLA2G4A (103617140): cytosolic phospholipase A2 isoform X2 [K16342; EC 3.1.1.4]
- 103620767: LOW QUALITY PROTEIN: cytosolic phospholipase A2 beta [K16342; EC 3.1.1.4]
- 103620770: cytosolic phospholipase A2 epsilon isoform X1 [K16342; EC 3.1.1.4]
- 103620771: cytosolic phospholipase A2 epsilon-like isoform X3 [K16342; EC 3.1.1.4]
- 103620773: cytosolic phospholipase A2 epsilon-like [K16342; EC 3.1.1.4]
- 103620774: cytosolic phospholipase A2 epsilon [K16342; EC 3.1.1.4]
- 103620948: cytosolic phospholipase A2 epsilon-like isoform X4 [K16342; EC 3.1.1.4]
- 103620949: cytosolic phospholipase A2 epsilon [K16342; EC 3.1.1.4]
- 103620951: cytosolic phospholipase A2 epsilon-like isoform X2 [K16342; EC 3.1.1.4]
- PLA2G4F (103620952): cytosolic phospholipase A2 zeta isoform X1 [K16342; EC 3.1.1.4]
- CAPN11 (103621281): calpain-11 [K01367; EC 3.4.22.52]
- CAPN1 (103624406): calpain-1 catalytic subunit [K01367; EC 3.4.22.52]
- CAPN2 (103612864): calpain-2 catalytic subunit isoform X1 [K03853; EC 3.4.22.53]
- MLKL (103620286): mixed lineage kinase domain-like protein [K08849; EC 2.7.11.1]
- PGAM5 (103616095): serine/threonine-protein phosphatase PGAM5, mitochondrial [K15637; EC 3.1.3.16]
- DNM1L (103619585): dynamin-1-like protein isoform X1 [K17065; EC 3.6.5.5]
- IL1B (103620337): interleukin-1 beta [K04519]
- CHMP2A (103613802): charged multivesicular body protein 2a [K12191]
- CHMP2B (103613733): charged multivesicular body protein 2b [K12192]
- CHMP4B (103616218): charged multivesicular body protein 4b [K12194]
- CHMP6 (103613699): charged multivesicular body protein 6 [K12195]
- VPS4B (103618659): LOW QUALITY PROTEIN: vacuolar protein sorting-associated protein 4B [K12196]
- VPS4A (103620591): vacuolar protein sorting-associated protein 4A [K12196]
- CHMP1A (103620533): charged multivesicular body protein 1a [K12197]
- CHMP1B (103623184): charged multivesicular body protein 1b [K12197]
- CHMP5 (103619039): charged multivesicular body protein 5 [K12198]
- CHMP7 (103614944): charged multivesicular body protein 7 isoform X1 [K15053]
- TRPM7 (103621331): transient receptor potential cation channel subfamily M member 7 [K04982; EC 2.7.11.1]
- HMGB1 (103613624): high mobility group protein B1 [K10802]
- TNFSF10 (103625089): tumor necrosis factor ligand superfamily member 10 [K04721]
- 103614954: tumor necrosis factor receptor superfamily member 10A-like isoform X1 [K04722]
- FASLG (103612526): tumor necrosis factor ligand superfamily member 6 [K04389]
- FAS (103624603): tumor necrosis factor receptor superfamily member 6 [K04390]
- 103613130: interferon alpha-2 [K05414]
- 108449705: interferon-like [K05415]
- IFNG (103614813): interferon gamma [K04687]
- IFNAR1 (103621835): interferon alpha/beta receptor 1 isoform X1 [K05130]
- 103621837: interferon alpha/beta receptor 2 isoform X1 [K05131]
- IFNGR1 (103617674): interferon gamma receptor 1 [K05132]
- IFNGR2 (103621834): interferon gamma receptor 2 [K05133]
- JAK1 (103621569): tyrosine-protein kinase JAK1 isoform X1 [K11217; EC 2.7.10.2]
- JAK2 (103614598): tyrosine-protein kinase JAK2 [K04447; EC 2.7.10.2]
- TYK2 (103621072): non-receptor tyrosine-protein kinase TYK2 [K11219; EC 2.7.10.2]
- STAT1 (103612443): signal transducer and activator of transcription 1-alpha/beta [K11220]
- STAT3 (103620736): LOW QUALITY PROTEIN: signal transducer and activator of transcription 3 [K04692]
- STAT4 (103612432): signal transducer and activator of transcription 4 isoform X2 [K11222]
- 103620455: signal transducer and activator of transcription 5B isoform X1 [K11224]
- STAT6 (103611899): signal transducer and activator of transcription 6 [K11225]
- EIF2AK2 (103624142): interferon-induced, double-stranded RNA-activated protein kinase isoform X1 [K16195; EC 2.7.11.1]
- TLR4 (103619761): LOW QUALITY PROTEIN: toll-like receptor 4 [K10160]
- TICAM1 (103621179): TIR domain-containing adapter molecule 1 [K05842]
- TLR3 (103622485): toll-like receptor 3 [K05401]
- SQSTM1 (103611516): sequestosome-1 isoform X1 [K14381]
- 103612161: LOW QUALITY PROTEIN: heat shock protein HSP 90-alpha [K04079]
- 103612238: heat shock protein HSP 90-alpha [K04079]
- HSP90AB1 (103621298): heat shock protein HSP 90-beta [K04079]
- TNFAIP3 (103617651): tumor necrosis factor alpha-induced protein 3 [K11859; EC 3.4.19.12]
- PARP1 (103612855): poly [ADP-ribose] polymerase 1 [K24070; EC 2.4.2.30]
- BID (103624697): BH3-interacting domain death agonist isoform X3 [K04726]
- AIFM1 (103621990): apoptosis-inducing factor 1, mitochondrial [K04727; EC 1.-.-.-]
- 103614675: core histone macro-H2A.1 isoform X1 [K11251]
- 103617314: histone H2A.Z [K11251]
- 103617591: histone H2A-beta, sperm [K11251]
- 103618142: histone H2A-IV [K11251]
- 103618190: histone H2A-IV [K11251]
- 103618191: histone H2A type 2-C [K11251]
- 103618192: histone H2A type 2-C [K11251]
- 103618270: histone H2A-IV [K11251]
- 103618271: histone H2A [K11251]
- 103622638: histone H2A.V [K11251]
- 103623618: core histone macro-H2A.2 isoform X1 [K11251]
- PPIA (108447797): peptidyl-prolyl cis-trans isomerase [K03767; EC 5.2.1.8]
- BCL2 (103618673): apoptosis regulator Bcl-2 [K02161]
